Organism: Candidatus Organicella extenuata, genome GCA_030867835.1 (Verrucomicrobiota); 1 of 8 orthologous groups of one pathway present.

- CysJ, Sulfite reductase alpha subunit (flavoprotein) (COG0369; EC 1.8.1.2): QTO32_00315 (WMI30522.1, 369 aa)
  hydrogen sulfide + 3 NADP(+) + 3 H2O = sulfite + 3 NADPH + 4 H(+)
Not found in this genome: CysN (COG2895), MET3 (COG2046), CysC (COG0529), CysH (COG0175), CysI (COG0155), CysE (COG1045), CysK (COG0031)

Pathway or system: Cysteine biosynthesis.
